Galactose metabolism - Sinirhodobacter sp. HNIBRBA609
KEGG pathway sinr00052
Organism: Sinirhodobacter sp. HNIBRBA609 (Prokaryotes > Bacteria > Alphaproteobacteria > Paenirhodobacter)
Genes are placed on KEGG's reference pathway by orthology. The organism may not use every step.
Class: Metabolism > Carbohydrate metabolism

Galactose degradation, Leloir pathway, galactose => alpha-D-glucose-1P (module M00632, partly present)
1) D-Galactose <=> alpha-D-Galactose (R10619, EC 5.1.3.3). Catalysed by aldose 1-epimerase: O5O51_05210.
2) alpha-D-Galactose => alpha-D-Galactose 1-phosphate. Reaction R01092. No gene is listed for this step.
3) alpha-D-Galactose 1-phosphate + UDP-glucose <=> UDP-alpha-D-galactose + D-Glucose 1-phosphate. Reaction R00955. No gene is listed for this step.
4) UDP-alpha-D-galactose <=> UDP-glucose. UDP-glucose <=> UDP-alpha-D-galactose (R00291, EC 5.1.3.2). Catalysed by UDP-glucose 4-epimerase: galE (O5O51_15275).

Further reactions
* D-Tagatose 6-phosphate <=> D-Tagatose 1,6-bisphosphate. D-Tagatose 6-phosphate + ATP <=> D-Tagatose 1,6-bisphosphate + ADP (R03236, EC 2.7.1.11). Catalysed by 6-phosphofructokinase 2: O5O51_03230.
* D-Tagatose 6-phosphate <=> D-Tagatose 1,6-bisphosphate. CTP + D-Tagatose 6-phosphate <=> CDP + D-Tagatose 1,6-bisphosphate (R03237, EC 2.7.1.11). Catalysed by 6-phosphofructokinase 2: O5O51_03230.
* D-Tagatose 6-phosphate <=> D-Tagatose 1,6-bisphosphate. UTP + D-Tagatose 6-phosphate <=> UDP + D-Tagatose 1,6-bisphosphate (R03238, EC 2.7.1.11). Catalysed by 6-phosphofructokinase 2: O5O51_03230.
* D-Tagatose 6-phosphate <=> D-Tagatose 1,6-bisphosphate. ITP + D-Tagatose 6-phosphate <=> IDP + D-Tagatose 1,6-bisphosphate (R03239, EC 2.7.1.11). Catalysed by 6-phosphofructokinase 2: O5O51_03230.
* alpha-D-Glucose <=> alpha-D-Glucose 6-phosphate. ATP + alpha-D-Glucose <=> ADP + alpha-D-Glucose 6-phosphate (R01786, EC 2.7.1.2). Catalysed by glucokinase: O5O51_06415.
* Sucrose => D-Glucose + D-Fructose. Sucrose + H2O <=> D-Fructose + D-Glucose (R00801, EC 3.2.1.20). Catalysed by alpha-glucosidase: O5O51_06445.
* D-Glucose 1-phosphate <=> UDP-glucose. UTP + D-Glucose 1-phosphate <=> Diphosphate + UDP-glucose (R00289, EC 2.7.7.9). Catalysed by UTP--glucose-1-phosphate uridylyltransferase: galU (O5O51_15270).
* D-Glucose 1-phosphate <=> alpha-D-Glucose 6-phosphate (R00959, EC 5.4.2.2). Catalysed by phosphoglucomutase: O5O51_07600.

Compounds on the reference map, across all species
UDP-glucose; D-Glucose; UDP-alpha-D-galactose; D-Fructose 6-phosphate; Sucrose; D-Fructose; D-Glucose 1-phosphate; Glycerone phosphate; Glycerol; D-Glyceraldehyde 3-phosphate; D-Galactose; myo-Inositol; D-Mannose; Lactose; alpha-D-Glucose; alpha-D-Galactose 1-phosphate; Raffinose; D-Glyceraldehyde; alpha-D-Glucose 6-phosphate; D-Sorbitol; D-Tagatose; D-Galactonate; alpha-D-Galactose; D-Tagatose 6-phosphate; D-Galactose 6-phosphate; N-Acetyl-D-galactosamine; 2-Dehydro-3-deoxy-D-galactonate; alpha-D-Galactosyl-(1->3)-1D-myo-inositol; 2-Dehydro-3-deoxy-6-phospho-D-galactonate; Stachyose; Galactitol; D-Galactosamine; D-Galactono-1,5-lactone; D-Galactono-1,4-lactone; UDP-alpha-D-galactofuranose; D-Tagatose 1,6-bisphosphate; Lactose 6'-phosphate; Melibiitol; Epimelibiose; 3-beta-D-Galactosyl-sn-glycerol; Melibiose; D-Gal alpha 1->6D-Gal alpha 1->6D-Glucose; Galactan; Galactitol 1-phosphate; N-Acetyl-D-galactosamine 6-phosphate; D-Galactosamine 6-phosphate

Related pathways
* Glycolysis / Gluconeogenesis; Pentose phosphate pathway; Pentose and glucuronate interconversions; Fructose and mannose metabolism; Amino sugar and nucleotide sugar metabolism
